Gluconeogenesis in Crocuta crocuta

Class: Carbohydrate biosynthesis. Proteins placed by automatic annotation (unreviewed entries).

Member: phosphoenolpyruvate carboxykinase (GTP) (EC 4.1.1.32). Genes: Pck1 (FOF47_R01649, A0A6G1AFV4)
  oxaloacetate + GTP = phosphoenolpyruvate + GDP + CO2 [RHEA:10388]
  L-seryl-[protein] + GTP = O-phospho-L-seryl-[protein] + GDP + H(+) [RHEA:64020]
Member: fructose-bisphosphatase (EC 3.1.3.11). Genes: Fbp1 (FOF47_R21599, A0A6G1A726)
  beta-D-fructose 1,6-bisphosphate + H2O = beta-D-fructose 6-phosphate + phosphate [RHEA:11064]
Member: glucose-6-phosphatase (EC 3.1.3.9). Genes: G6pc2 (FOF47_R09584, A0A6G1A5L1), G6pc (FOF47_R14576, A0A6G1AE98)
  D-glucose 6-phosphate + H2O = D-glucose + phosphate [RHEA:16689]
Member: triose-phosphate isomerase (EC 5.3.1.1); methylglyoxal synthase (EC 4.2.3.3). Genes: Tpi1 (FOF47_R13965, A0A6G1B410)
  D-glyceraldehyde 3-phosphate = dihydroxyacetone phosphate [RHEA:18585]
  dihydroxyacetone phosphate = methylglyoxal + phosphate [RHEA:17937]
Member: pyruvate carboxylase (EC 6.4.1.1). Genes: Pc (FOF47_R09914, A0A6G1APB7)
  hydrogencarbonate + pyruvate + ATP = oxaloacetate + ADP + phosphate + H(+) [RHEA:20844]
Other members. Genes: G6pc3 (FOF47_R08620, A0A6G1A9E4)
